L-valine degradation in Poecilia mexicana

Class: Amino-acid degradation. Proteins placed by automatic annotation (unreviewed entries).

Member: 3-hydroxyisobutyrate dehydrogenase (EC 1.1.1.31). Genes: ENSPMEG00000021042.1 (A0A3B3XSR0), ENSPMEG00000001430.1 (A0A3B3Y2D5)
  3-hydroxy-2-methylpropanoate + NAD(+) = 2-methyl-3-oxopropanoate + NADH + H(+) [RHEA:17681]
Member: 3-hydroxyisobutyryl-CoA hydrolase (EC 3.1.2.4). Genes: ENSPMEG00000010004.1 (A0A3B3YG87)
  3-hydroxy-2-methylpropanoyl-CoA + H2O = 3-hydroxy-2-methylpropanoate + CoA + H(+) [RHEA:20888]
